# RNA biosynthesis > transcriptional regulation > B3  transcription factor superfamily > transcription factor (LAV-ABI3)

Organism: Eragrostis curvula
Source: MapMan bin assignment (PLAZA 5.0)

Genes assigned to this bin (4):
EJB05_16055 EJB05_40146 EJB05_17221 EJB05_10356

Identifier: 15.5.5.5
Parent bin: RNA biosynthesis > transcriptional regulation > B3  transcription factor superfamily
